Benzoate degradation in Accumulibacter phosphatis (strain UW-1)
Subsystem of Path2Models BMID000000140997, a genome-scale metabolic model of Accumulibacter phosphatis (strain UW-1). It holds 10 reactions and 21 genes.
The model assigns no subsystems; reactions are grouped by the KEGG pathway of their KEGG reaction, so a group may be only a fragment of its pathway. Arrows are two-way because the pipeline did not curate directions.

reaction | equation | compartment | EC | gene rule | PMID
MNXR1863_i: (S)-3-Hydroxybutanoyl-CoA hydro-lyase | H2O + crotonoyl-CoA(4-) <=> (S)-3-hydroxybutanoyl-CoA(4-) | intracellular | 4.2.1.-, 4.2.1.116, 4.2.1.17, 4.2.1.55 | CAP2UW1_2373 or CAP2UW1_3194 or CAP2UW1_3462 or MetaCyc_GHXL_1078_MONOMER or MetaCyc_GHXL_1149_MONOMER or MetaCyc_GHXL_1253_MONOMER or MetaCyc_GHXL_2397_MONOMER or MetaCyc_GHXL_2783_MONOMER or MetaCyc_GHXL_3224_MONOMER or MetaCyc_GHXL_4370_MONOMER | -
MNXR5688_i: (S)-3-Hydroxybutanoyl-CoA:NADP+ oxidoreductase | H(+) + acetoacetyl-CoA(4-) + NADPH <=> (S)-3-hydroxybutanoyl-CoA(4-) + NADP(+) | intracellular | 1.1.1.157, 1.1.1.35 | CAP2UW1_2758 or CAP2UW1_3459 or CAP2UW1_3462 | -
MNXR341_i: Acetyl-CoA:acetyl-CoA C-acetyltransferase | CoA + acetoacetyl-CoA(4-) <=> 2 acetyl-CoA(4-) | intracellular | 2.3.1.16, 2.3.1.9 | CAP2UW1_2144 or CAP2UW1_3189 or CAP2UW1_3463 | -
MNXR209_i: Succinyl-CoA:acetyl-CoA C-acyltransferase | CoA + 3-oxoadipyl-CoA(5-) <=> acetyl-CoA(4-) + succinyl-CoA(5-) | intracellular | 2.3.1.-, 2.3.1.16, 2.3.1.174 | CAP2UW1_3458 | -
MNXR353_i: acetaldehyde:NAD+ oxidoreductase (CoA-acetylating) | H(+) + NADH(2-) + acetyl-CoA(4-) <=> CoA + acetaldehyde + NAD(+) | intracellular | 1.2.1.10 | MetaCyc_GHXL_2245_MONOMER or MetaCyc_GHXL_4255_MONOMER | -
MNXR55632_i: 2-Hydroxymuconate semialdehyde:NAD+ 6-oxidoreductase | 2-Hydroxymuconate semialdehyde + H2O + NAD(+) <=> H(+) + NADH(2-) + (3E)-2-oxohex-3-enedioate | intracellular | 1.2.1.-, 1.2.1.32, 1.2.1.85 | MetaCyc_GHXL_2867_MONOMER | -
MNXR59375_i: 4-Oxalocrotonate carboxy-lyase | H(+) + (3E)-2-oxohex-3-enedioate <=> CO(2) + 2-Hydroxy-2,4-pentadienoate | intracellular | 4.1.1.77 | - | -
MNXR4119_i: Protocatechuate:oxygen 3,4-oxidoreductase (decyclizing) | 2 H(+) + 3-carboxy-cis,cis-muconate(3-) <=> 3,4-dihydroxybenzoate + dioxygen | intracellular | 1.13.11.3 | CAP2UW1_3206 | -
MNXR3939_i: 4-carboxy-4-hydroxy-2-oxoadipate oxaloacetate-lyase (pyruvate-forming) | pyruvate + oxaloacetate <=> 2-hydroxy-4-oxobutane-1,2,4-tricarboxylate | intracellular | 4.1.3.17, 4.1.3.- | CAP2UW1_2989 | -
MNXR7097_i: 4-hydroxy-4-methyl-2-oxoglutarate pyruvate-lyase (pyruvate-forming) | 2 pyruvate <=> 4-hydroxy-4-methyl-2-oxoglutarate(2-) | intracellular | 4.1.3.17 | CAP2UW1_2989 | -

Genes: CAP2UW1_2373, CAP2UW1_3194, CAP2UW1_3462, MetaCyc_GHXL_1078_MONOMER, MetaCyc_GHXL_1149_MONOMER, MetaCyc_GHXL_1253_MONOMER, MetaCyc_GHXL_2397_MONOMER, MetaCyc_GHXL_2783_MONOMER, MetaCyc_GHXL_3224_MONOMER, MetaCyc_GHXL_4370_MONOMER, CAP2UW1_2144, CAP2UW1_3189, CAP2UW1_3463, CAP2UW1_3206, CAP2UW1_2989, CAP2UW1_2758, CAP2UW1_3459, CAP2UW1_3458, MetaCyc_GHXL_2867_MONOMER, MetaCyc_GHXL_2245_MONOMER, MetaCyc_GHXL_4255_MONOMER